ECM-receptor interaction - Varroa destructor (honeybee mite)
KEGG pathway vde04512
Organism: Varroa destructor (honeybee mite) (Eukaryotes > Animals > other Arthropods > Chelicerates)
The steps and any description are KEGG's general ones. This genome's genes are matched to them by orthology.
Class: Environmental Information Processing > Signaling molecules and interaction

The extracellular matrix (ECM) consists of a complex mixture of structural and functional macromolecules and serves an important role in tissue and organ morphogenesis and in the maintenance of cell and tissue structure and function. Specific interactions between cells and the ECM are mediated by transmembrane molecules, mainly integrins and perhaps also proteoglycans, CD36, or other cell-surface-associated components. These interactions lead to a direct or indirect control of cellular activities such as adhesion, migration, differentiation, proliferation, and apoptosis. In addition, integrins function as mechanoreceptors and provide a force-transmitting physical link between the ECM and the cytoskeleton. Integrins are a family of glycosylated, heterodimeric transmembrane adhesion receptors that consist of noncovalently bound alpha- and beta-subunits.

Interactions and regulation (reference wiring, genes placed by orthology):
* Col4a1/111254287 [COL2A]/111243181 [COL4A] activates mys.
* wb group (wb, LanA, LanB1, 111254066 [LAMC1]) activates mys.
* Col4a1/111254287 [COL2A]/111243181 [COL4A] activates mys.
* wb group activates mys.
* 111254133 [FREM1_2] activates the complex of 111247294 [ITGA8] + mys.
* wb group activates mys.
* Tsp activates mys.
* Col4a1/111254287 [COL2A]/111243181 [COL4A] activates mys.
* Col4a1/111254287 [COL2A]/111243181 [COL4A] activates mys.
* wb group activates mys.
* Col4a1/111254287 [COL2A]/111243181 [COL4A] activates mys.
* Col4a1/111254287 [COL2A]/111243181 [COL4A] activates mys.
* wb group activates mys.
* wb group activates Dg.
* 111250514 [AGRN] activates Dg.
* wb group activates mys.
* 111245133 [HMMR] is linked to Hyaluronic acid via Hyaluronic acid.

Genes:
* 111254287: collagen alpha-1(I) chain-like [K19719]
* Col4a1 (111243180): collagen alpha-5(IV) chain-like isoform X1 [K06237]
* 111243181: collagen alpha-5(IV) chain-like [K06237]
* wb (111244134): laminin subunit alpha-1-like isoform X1 [K05637]
* LanA (111246434): laminin-like protein epi-1 isoform X1 [K06240]
* LanB1 (111245919): laminin subunit beta-2-like isoform X1 [K06243]
* 111254066: laminin subunit gamma-1-like isoform X1 [K05635]
* Tsp (111247025): cartilage oligomeric matrix protein-like isoform X1 [K04659]
* 111254133: extracellular matrix protein 3-like [K23380]
* 111250514: agrin-like isoform X1 [K06254]
* 111247294: integrin alpha-PS2-like isoform X1 [K06584]
* mys (111252258): integrin beta-PS-like [K05719]
* Dg (111246239): dystroglycan-like [K06265]
* 111245133: hyaluronan mediated motility receptor-like [K06267]
